Chlorocyclohexane and chlorobenzene degradation in Streptomyces flavogriseus (strain ATCC 33331 / DSM 40990 / IAF-45CD)
Subsystem of Path2Models BMID000000141976, a genome-scale metabolic model of Streptomyces flavogriseus (strain ATCC 33331 / DSM 40990 / IAF-45CD). It holds 4 reactions and 6 genes.
The model assigns no subsystems; reactions are grouped by the KEGG pathway of their KEGG reaction, so a group may be only a fragment of its pathway. Arrows are two-way because the pipeline did not curate directions.

1. benzene,NADH:oxygene 1,2-oxidoreductase, EC 1.14.12.3
   H(+) + NADH(2-) + benzene + dioxygen <=> cis-1,2-dihydrobenzene-1,2-diol + NAD(+)  (intracellular)
   Genes: Sfla_4900

2. 4-carboxymethylenebut-2-en-4-olide lactonohydrolase, EC 3.1.1.45
   H2O + trans-dienelactone <=> H(+) + maleylacetate  (intracellular)
   Genes: MetaCyc_GI5Y_6320_MONOMER

3. 4-Carboxymethylenebut-2-en-4-olide lactonohydrolase, EC 3.1.1.45
   H2O + 4-carboxylatomethylenebut-2-en-4-olide <=> H(+) + maleylacetate  (intracellular)
   Genes: MetaCyc_GI5Y_6320_MONOMER

4. Chloroacetic acid halidohydrolase, EC 3.8.1.10, 3.8.1.2, 3.8.1.3, 3.8.1.9
   H(+) + glycolate + Cl(-) <=> chloroacetate + H2O  (intracellular)
   Genes: MetaCyc_GI5Y_1765_MONOMER or MetaCyc_GI5Y_2766_MONOMER or MetaCyc_GI5Y_2887_MONOMER or MetaCyc_GI5Y_3000_MONOMER